Riboflavin biosynthesis in Malus baccata

Class: Cofactor biosynthesis. Proteins placed by automatic annotation (unreviewed entries).

Sub-pathway: 5-amino-6-(D-ribitylamino)uracil from GTP
Step 1 of 4: GTP cyclohydrolase II (EC 3.5.4.25). Genes: C1H46_029663 (A0A540LE45), C1H46_006956 (A0A540N8R3), C1H46_000102 (A0A540NU99)
  GTP + 4 H2O = 2,5-diamino-6-hydroxy-4-(5-phosphoribosylamino)-pyrimidine + formate + 2 phosphate + 3 H(+) [RHEA:23704]
Step 3 of 4: 5-amino-6-(5-phosphoribosylamino)uracil reductase (EC 1.1.1.193). Genes: C1H46_020216 (A0A540M657)
  5-amino-6-(5-phospho-D-ribitylamino)uracil + NADP(+) = 5-amino-6-(5-phospho-D-ribosylamino)uracil + NADPH + H(+) [RHEA:17845]
  2,5-diamino-6-hydroxy-4-(5-phosphoribosylamino)-pyrimidine + H2O = 2,5,6-triamino-4-hydroxypyrimidine + D-ribose 5-phosphate [RHEA:23436]
  5-amino-6-(5-phospho-D-ribosylamino)uracil + H2O = 5,6-diaminouracil + D-ribose 5-phosphate [RHEA:55020]
Step 3 of 4: 5-amino-6-(5-phosphoribosylamino)uracil reductase (EC 1.1.1.193). Genes: C1H46_033977 (A0A540L1V3)
  5-amino-6-(5-phospho-D-ribitylamino)uracil + NADP(+) = 5-amino-6-(5-phospho-D-ribosylamino)uracil + NADPH + H(+) [RHEA:17845]
  5-amino-6-(5-phospho-D-ribosylamino)uracil + H2O = 5,6-diaminouracil + D-ribose 5-phosphate [RHEA:55020]
  2,5-diamino-6-hydroxy-4-(5-phosphoribosylamino)-pyrimidine + H2O = 2,5,6-triamino-4-hydroxypyrimidine + D-ribose 5-phosphate [RHEA:23436]

Sub-pathway: riboflavin from 2-hydroxy-3-oxobutyl phosphate and 5-amino-6-(D-ribitylamino)uracil
Step 1 of 2: 6,7-dimethyl-8-ribityllumazine synthase (EC 2.5.1.78). Genes: C1H46_042650 (A0A540KC55)
  (2S)-2-hydroxy-3-oxobutyl phosphate + 5-amino-6-(D-ribitylamino)uracil = 6,7-dimethyl-8-(1-D-ribityl)lumazine + phosphate + 2 H2O + H(+) [RHEA:26152]

Not placed at a step:
Other members. Genes: C1H46_005447 (A0A540NDE3)
